# Naphthalene degradation - Streptomyces bingchenggensis
KEGG pathway sbh00626
Organism: Streptomyces bingchenggensis (Prokaryotes > Bacteria > Actinomycetota > Streptomyces)
The steps and any description are KEGG's general ones. This genome's genes are matched to them by orthology.
Class: Metabolism > Xenobiotics biodegradation and metabolism

Reactions
1-Hydroxymethylnaphthalene => 1-Naphthaldehyde. 1-Hydroxymethylnaphthalene + NAD+ <=> 1-Naphthaldehyde + NADH + H+ (R06917, EC 1.1.1.1). Catalysed by S-(hydroxymethyl)glutathione dehydrogenase / alcohol dehydrogenase: SBI_07618; alcohol dehydrogenase, propanol-preferring: SBI_07046, SBI_09850.
(2-Naphthyl)methanol => 2-Naphthaldehyde. (2-Naphthyl)methanol + NAD+ <=> 2-Naphthaldehyde + NADH + H+ (R06927, EC 1.1.1.1). Catalysed by S-(hydroxymethyl)glutathione dehydrogenase / alcohol dehydrogenase: SBI_07618; alcohol dehydrogenase, propanol-preferring: SBI_07046, SBI_09850.
